A KEGG organism pathway
Organism: Streptomyces solicathayae (Prokaryotes > Bacteria > Actinomycetota > Streptomyces)
Projected from a reference pathway through KEGG orthologs, so not all of it need apply to this organism.
Only part of this genome's gene assignments is listed here.

Genes:
ruvC (R2D22_30530): crossover junction endodeoxyribonuclease RuvC [K01159; EC 3.1.21.10]
dnaB (R2D22_18530): replicative DNA helicase [K02314; EC 5.6.2.3]
dnaG (R2D22_25305): DNA primase [K02316; EC 2.7.7.101]
polA (R2D22_27965): DNA polymerase I [K02335; EC 2.7.7.7]
dnaE (R2D22_27390): DNA polymerase III subunit alpha [K02337; EC 2.7.7.7]
dnaN (R2D22_11000): DNA polymerase III subunit beta [K02338; EC 2.7.7.7]
dnaN (R2D22_18365): DNA polymerase III subunit beta [K02338; EC 2.7.7.7]
R2D22_04525: hypothetical protein [K02342; EC 2.7.7.7]
ruvB (R2D22_30540): holliday junction DNA helicase RuvB [K03551; EC 5.6.2.4]
recA (R2D22_09985): recombination protein RecA [K03553]
recX (R2D22_09980): regulatory protein [K03565]
recO (R2D22_25085): DNA repair protein RecO (recombination protein O) [K03584]
recF (R2D22_18355): DNA replication and repair protein RecF [K03629]
recN (R2D22_29040): DNA repair protein RecN (Recombination protein N) [K03631]

This pathway is Homologous recombination - Streptomyces solicathayae.
KEGG pathway ssli03440
Class: Genetic Information Processing > Replication and repair

Homologous recombination (HR) is essential for the accurate repair of DNA double-strand breaks (DSBs), potentially lethal lesions. HR takes place in the late S-G2 phase of the cell cycle and involves the generation of a single-stranded region of DNA, followed by strand invasion, formation of a Holliday junction, DNA synthesis using the intact strand as a template, branch migration and resolution. It is investigated that RecA/Rad51 family proteins play a central role. The breast cancer susceptibility protein Brca2 and the RecQ helicase BLM (Bloom syndrome mutated) are tumor suppressors that maintain genome integrity, at least in part, through HR.
